Organism: Serpula lacrymans var. lacrymans S7.3. Proteins placed by automatic annotation (unreviewed entries).

Sub-pathway: (S)-malate from isocitrate
Step 2 of 2: malate synthase (EC 2.3.3.9). Genes: SERLA73DRAFT_179948 (F8PV66)
  glyoxylate + acetyl-CoA + H2O = (S)-malate + CoA + H(+) [RHEA:18181]

Pathway: glyoxylate cycle (carbohydrate metabolism) in Serpula lacrymans var. lacrymans S7.3.
